MapMan bin: RNA biosynthesis > RNA polymerase II-dependent transcription > transcription co-activation > MEDIATOR complex > regulatory kinase module > component MED12
Species: Coffea canephora
Database: MapMan bin assignment (PLAZA 5.0)
Identifier: 15.3.4.4.4.1
Parent bin: RNA biosynthesis > RNA polymerase II-dependent transcription > transcription co-activation > MEDIATOR complex > regulatory kinase module

Genes assigned to this bin (1):
- Cc02_g38020
